Thiamine diphosphate biosynthesis in Salmonella enterica subsp. enterica serovar Poona

Class: Cofactor biosynthesis. Proteins placed by automatic annotation (unreviewed entries).

Sub-pathway: 4-methyl-5-(2-phosphoethyl)-thiazole from 5-(2-hydroxyethyl)-4-methylthiazole
Step 1 of 1: hydroxyethylthiazole kinase (EC 2.7.1.50). Genes: thiM (C9F07_12600, A0A4Z0N069)
  5-(2-hydroxyethyl)-4-methylthiazole + ATP = 4-methyl-5-(2-phosphooxyethyl)-thiazole + ADP + H(+) [RHEA:24212]

Sub-pathway: thiamine phosphate from 4-amino-2-methyl-5-diphosphomethylpyrimidine and 4-methyl-5-(2-phosphoethyl)-thiazole
Step 1 of 1: thiamine phosphate synthase (EC 2.5.1.3). Genes: C9F07_06765 (A0A4Z0P9C3)
  4-methyl-5-(2-phosphooxyethyl)-thiazole + 4-amino-2-methyl-5-(diphosphooxymethyl)pyrimidine + H(+) = thiamine phosphate + diphosphate [RHEA:22328]
  2-[(2R,5Z)-2-carboxy-4-methylthiazol-5(2H)-ylidene]ethyl phosphate + 4-amino-2-methyl-5-(diphosphooxymethyl)pyrimidine + 2 H(+) = thiamine phosphate + CO2 + diphosphate [RHEA:47844]
  2-(2-carboxy-4-methylthiazol-5-yl)ethyl phosphate + 4-amino-2-methyl-5-(diphosphooxymethyl)pyrimidine + 2 H(+) = thiamine phosphate + CO2 + diphosphate [RHEA:47848]

Sub-pathway: thiamine phosphate from thiamine
Step 1 of 1: thiamine kinase (EC 2.7.1.89). Genes: thiK (C9F07_34705, A0A4Z0KBG3)
  thiamine + ATP = thiamine phosphate + ADP + H(+) [RHEA:12012]

Not placed at a step:
Member: phosphomethylpyrimidine synthase (EC 4.1.99.17). Genes: thiC (C9F07_34430, A0A4Z0KEY1)
  5-amino-1-(5-phospho-beta-D-ribosyl)imidazole + S-adenosyl-L-methionine = 4-amino-2-methyl-5-(phosphooxymethyl)pyrimidine + CO + 5'-deoxyadenosine + formate + L-methionine + 3 H(+) [RHEA:24840]
Member: thiazole synthase (EC 2.8.1.10). Genes: thiG (C9F07_06780, A0A4Z0PAF9)
  [ThiS sulfur-carrier protein]-C-terminal-Gly-aminoethanethioate + 2-iminoacetate + 1-deoxy-D-xylulose 5-phosphate = [ThiS sulfur-carrier protein]-C-terminal Gly-Gly + 2-[(2R,5Z)-2-carboxy-4-methylthiazol-5(2H)-ylidene]ethyl phosphate + 2 H2O + H(+) [RHEA:26297]
Other members. Genes: thiD (C9F07_12595, A0A4Z0N0U4)
